Tricarboxylic acid cycle in Sphingobacterium humi

Class: Carbohydrate metabolism. Proteins placed by automatic annotation (unreviewed entries).

Sub-pathway: (S)-malate from fumarate
Step 1 of 1: fumarate hydratase (EC 4.2.1.2). Genes: fumC (GQF63_13800, A0A6N8L032)
  (S)-malate = fumarate + H2O [RHEA:12460]

Sub-pathway: oxaloacetate from (S)-malate (quinone route)
Step 1 of 1: malate dehydrogenase (quinone) (EC 1.1.5.4). Genes: mqo (GQF63_08180, A0A6N8KX00)
  (S)-malate + a quinone = a quinol + oxaloacetate [RHEA:46012]

Sub-pathway: isocitrate from oxaloacetate
Step 1 of 2: citrate synthase (unknown stereospecificity) (EC 2.3.3.16); citrate (Si)-synthase (EC 2.3.3.1). Genes: GQF63_15335 (A0A6N8L2Y8)
  oxaloacetate + acetyl-CoA + H2O = citrate + CoA + H(+) [RHEA:16845]
Step 1 of 2: citrate synthase (unknown stereospecificity) (EC 2.3.3.16); citrate (Si)-synthase (EC 2.3.3.1); 2-methylcitrate synthase (EC 2.3.3.5). Genes: prpC (GQF63_04120, A0A6N8KUQ1)
  oxaloacetate + acetyl-CoA + H2O = citrate + CoA + H(+) [RHEA:16845]
  propanoyl-CoA + oxaloacetate + H2O = (2S,3S)-2-methylcitrate + CoA + H(+) [RHEA:23780]
Step 2 of 2: aconitate hydratase (EC 4.2.1.3). Genes: GQF63_16955 (A0A6N8L6B1)
  citrate = D-threo-isocitrate [RHEA:10336]

Sub-pathway: succinate from succinyl-CoA (ligase route)
Step 1 of 1: succinate--CoA ligase (ADP-forming) (EC 6.2.1.5); succinate--CoA ligase (GDP-forming) (EC 6.2.1.4). Genes: sucC (GQF63_10485, A0A6N8L1T0), sucD (GQF63_19235, A0A6N8L370)
  succinate + ATP + CoA = succinyl-CoA + ADP + phosphate [RHEA:17661]
  GTP + succinate + CoA = succinyl-CoA + GDP + phosphate [RHEA:22120]
